A KEGG organism pathway
Organism: Pectobacterium araliae (Prokaryotes > Bacteria > Enterobacteria > Pectobacterium)
Genes are placed on KEGG's reference pathway by orthology. The organism may not use every step.
Only part of this genome's gene assignments is listed here.

Interactions and regulation (reference wiring, genes placed by orthology):
Key: -> activation, -| inhibition, => induced expression, =| repressed expression, --- binding, -+- dissociation, ..> indirect effect, -/- lost interaction, ... state change.
C18G peptide -> phoQ
phoQ -> phoP
phoP => pagP
pmrA => eptA
sapA --- sapB
sapD --- sapB
sapF --- sapC
nlpE -> cpxA
acrA --- acrB
the complex of acrA + acrB --- tolC
lpxA -> KDO2-lipid A

Genes:
lpxA (PEC302110_09330): UDP-N-acetylglucosamine acyltransferase [K00677; EC 2.3.1.129]
amiB (PEC302110_04870): N-acetylmuramoyl-L-alanine amidase [K01448; EC 3.5.1.28]
amiC (PEC302110_08930): N-acetylmuramoyl-L-alanine amidase [K01448; EC 3.5.1.28]
acrA (PEC302110_10520): membrane fusion protein, multidrug efflux system [K03585]
dsbA (PEC302110_40480): protein dithiol oxidoreductase (disulfide-forming) [K03673; EC 1.8.4.15]
eptA (PEC302110_03390): lipid A ethanolaminephosphotransferase [K03760; EC 2.7.8.43]
ppiA (PEC302110_03020): peptidyl-prolyl cis-trans isomerase A (cyclophilin A) [K03767; EC 5.2.1.8]
degP (PEC302110_28920): serine protease Do [K04771; EC 3.4.21.107]
nlpE (PEC302110_09430): copper homeostasis protein (lipoprotein) [K06079]
phoQ (PEC302110_18640): two-component system, OmpR family, sensor histidine kinase PhoQ [K07637; EC 2.7.13.3]
cpxA (PEC302110_38510): two-component system, OmpR family, sensor histidine kinase CpxA [K07640; EC 2.7.13.3]
phoP (PEC302110_18650): two-component system, OmpR family, response regulator PhoP [K07660]
pmrA (PEC302110_03380): two-component system, OmpR family, response regulator BasR [K07771]
tolC (PEC302110_36550): outer membrane protein [K12340]
pagP (PEC302110_01120): lipid IVA palmitoyltransferase [K12973; EC 2.3.1.251]
eptB (PEC302110_40270): KDO II ethanolaminephosphotransferase [K12975; EC 2.7.8.42]
acrB (PEC302110_10510): multidrug efflux pump [K18138]
sapA (PEC302110_22380): cationic peptide transport system substrate-binding protein [K19226]
sapB (PEC302110_22390): cationic peptide transport system permease protein [K19227]
sapC (PEC302110_22400): cationic peptide transport system permease protein [K19228]
sapD (PEC302110_22410): cationic peptide transport system ATP-binding protein [K19229]
sapF (PEC302110_22420): cationic peptide transport system ATP-binding protein [K19230]

The pathway described above: Cationic antimicrobial peptide (CAMP) resistance - Pectobacterium araliae
KEGG pathway parl01503
Class: Human Diseases > Drug resistance: antimicrobial
